Organism: Bacillus fungorum. Proteins placed by automatic annotation (unreviewed entries).

Sub-pathway: 2-amino-4-hydroxy-6-hydroxymethyl-7,8-dihydropteridine diphosphate from 7,8-dihydroneopterin triphosphate
Step 3 of 4: dihydroneopterin aldolase (EC 4.1.2.25). Genes: folB (CO726_26685, A0A2G6Q6J9)
  7,8-dihydroneopterin = 6-hydroxymethyl-7,8-dihydropterin + glycolaldehyde [RHEA:10540]
Step 4 of 4: 2-amino-4-hydroxy-6-hydroxymethyldihydropteridine diphosphokinase (EC 2.7.6.3). Genes: folK (CO726_26690, A0A2G6Q6J0)
  6-hydroxymethyl-7,8-dihydropterin + ATP = (7,8-dihydropterin-6-yl)methyl diphosphate + AMP + H(+) [RHEA:11412]

Sub-pathway: 7,8-dihydrofolate from 2-amino-4-hydroxy-6-hydroxymethyl-7,8-dihydropteridine diphosphate and 4-aminobenzoate
Step 1 of 2: dihydropteroate synthase (EC 2.5.1.15). Genes: folP (CO726_26680, A0A2G6Q6J4)
  (7,8-dihydropterin-6-yl)methyl diphosphate + 4-aminobenzoate = 7,8-dihydropteroate + diphosphate [RHEA:19949]

Sub-pathway: 5,6,7,8-tetrahydrofolate from 7,8-dihydrofolate
Step 1 of 1: dihydrofolate reductase (EC 1.5.1.3). Genes: CO726_26005 (A0A2G6Q6Q0)
  (6S)-5,6,7,8-tetrahydrofolate + NADP(+) = 7,8-dihydrofolate + NADPH + H(+) [RHEA:15009]

Pathway: tetrahydrofolate biosynthesis (cofactor biosynthesis) in Bacillus fungorum.
